One subsystem of EMBL GEMs Thiohalomonas denitrificans HLD2, a genome-scale metabolic model of Thiohalomonas denitrificans HLD2: 20 reactions and 23 genes.
The model file names no subsystems; reactions are grouped by the subsystem or pathway that their identifiers have in BiGG, VMH, KEGG or MetaCyc, so a group may be only a fragment of its pathway.

1. Adenylosuccinate synthase, EC 6.3.4.4
   L-Aspartate + GTP + IMP => N6-(1,2-Dicarboxyethyl)-AMP + GDP + 2 H+ + Phosphate  (cytosol)
   Genes: WP_092991810.1

2. Adenylsuccinate lyase, EC 4.3.2.2
   N6-(1,2-Dicarboxyethyl)-AMP <=> AMP + Fumarate  (cytosol)
   Genes: WP_092995799.1

3. Adenylosuccinate lyase, EC 4.3.2.2
   (S)-2-[5-Amino-1-(5-phospho-D-ribosyl)imidazole-4-carboxamido]succinate <=> 5-Amino-1-(5-Phospho-D-ribosyl)imidazole-4-carboxamide + Fumarate  (cytosol)
   Genes: WP_092995799.1

4. Phosphoribosylaminoimidazolecarboxamide formyltransferase, EC 2.1.2.3
   10-Formyltetrahydrofolate + 5-Amino-1-(5-Phospho-D-ribosyl)imidazole-4-carboxamide <=> 5-Formamido-1-(5-phospho-D-ribosyl)imidazole-4-carboxamide + 5,6,7,8-Tetrahydrofolate  (cytosol)
   Genes: WP_092992584.1

5. IMP cyclohydrolase, EC 3.5.4.10
   H2O + IMP <=> 5-Formamido-1-(5-phospho-D-ribosyl)imidazole-4-carboxamide  (cytosol)
   Genes: WP_092992584.1

6. Phosphoribosylglycinamide formyltransferase, EC 2.1.2.2
   10-Formyltetrahydrofolate + N1-(5-Phospho-D-ribosyl)glycinamide <=> N2-Formyl-N1-(5-phospho-D-ribosyl)glycinamide + H+ + 5,6,7,8-Tetrahydrofolate  (cytosol)
   Genes: WP_092997254.1

7. Phosphoribosylformylglycinamidine synthase, EC 6.3.5.3
   ATP + N2-Formyl-N1-(5-phospho-D-ribosyl)glycinamide + L-Glutamine + H2O => ADP + 2-(Formamido)-N1-(5-phospho-D-ribosyl)acetamidine + L-Glutamate + H+ + Phosphate  (cytosol)
   Genes: WP_092993317.1

8. Phosphoribosylaminoimidazole synthase, EC 6.3.3.1
   ATP + 2-(Formamido)-N1-(5-phospho-D-ribosyl)acetamidine => ADP + 5-amino-1-(5-phospho-D-ribosyl)imidazole + 2 H+ + Phosphate  (cytosol)
   Genes: WP_092997257.1

9. Aspartate carbamoyltransferase, EC 2.1.3.2
   L-Aspartate + Carbamoyl phosphate => N-Carbamoyl-L-aspartate + H+ + Phosphate  (cytosol)
   Genes: WP_092997125.1

10. Dihydroorotase, EC 3.5.2.3
   (S)-Dihydroorotate + H2O <=> N-Carbamoyl-L-aspartate + H+  (cytosol)
   Genes: WP_092994442.1 or WP_092996834.1

11. CTP synthase (glutamine), EC 6.3.4.2
   ATP + L-Glutamine + H2O + UTP => ADP + CTP + L-Glutamate + 2 H+ + Phosphate  (cytosol)
   Genes: WP_092994371.1

12. Dihydroorotic acid (menaquinone-8)
   (S)-Dihydroorotate + Menaquinone 8 => Menaquinol 8 + Orotate  (cytosol)
   Genes: WP_092996837.1 and WP_092998375.1

13. Orotate phosphoribosyltransferase, EC 2.4.2.10
   Orotidine 5'-phosphate + Diphosphate <=> Orotate + 5-Phospho-alpha-D-ribose 1-diphosphate  (cytosol)
   Genes: WP_092996875.1

14. Glutamine phosphoribosyldiphosphate amidotransferase, EC 2.4.2.14
   L-Glutamine + H2O + 5-Phospho-alpha-D-ribose 1-diphosphate => L-Glutamate + Diphosphate + 5-Phospho-beta-D-ribosylamine  (cytosol)
   Genes: WP_092997721.1

15. Phosphoribosylglycinamide synthase, EC 6.3.4.13
   ATP + Glycine + 5-Phospho-beta-D-ribosylamine <=> ADP + N1-(5-Phospho-D-ribosyl)glycinamide + H+ + Phosphate  (cytosol)
   Genes: WP_092992586.1

16. IMP dehydrogenase, EC 1.1.1.205
   H2O + IMP + NAD+ => H+ + NADH + Xanthosine 5'-phosphate  (cytosol)
   Genes: WP_092993800.1 or WP_092996202.1 or WP_092996492.1 or WP_092997972.1

17. GMP synthase, EC 6.3.5.2
   ATP + Ammonium + Xanthosine 5'-phosphate => AMP + GMP + 2 H+ + Diphosphate  (cytosol)
   Genes: WP_092998606.1

18. GMP synthase, EC 6.3.5.2
   ATP + L-Glutamine + H2O + Xanthosine 5'-phosphate => AMP + L-Glutamate + GMP + 2 H+ + Diphosphate  (cytosol)
   Genes: WP_092992264.1 or WP_092998606.1

19. Orotidine-5'-phosphate decarboxylase, EC 4.1.1.23
   H+ + Orotidine 5'-phosphate => CO2 + UMP  (cytosol)
   Genes: WP_092991493.1

20. Phosphoribosylaminoimidazolesuccinocarboxamide synthase, EC 6.3.2.6
   5-amino-1-(5-phospho-D-ribosyl)imidazole-4-carboxylate + L-Aspartate + ATP => (S)-2-[5-Amino-1-(5-phospho-D-ribosyl)imidazole-4-carboxamido]succinate + ADP + H+ + Phosphate  (cytosol)
   Genes: WP_092993464.1

Subsystem: Purine and Pyrimidine Biosynthesis